One subsystem of EMBL GEMs Tenacibaculum ovolyticum DSM 18103, a genome-scale metabolic model of Tenacibaculum ovolyticum DSM 18103: 4 reactions and 3 genes.
The model file names no subsystems; reactions are grouped by the subsystem or pathway that their identifiers have in BiGG, VMH, KEGG or MetaCyc, so a group may be only a fragment of its pathway.

- CoA + H2O -> 2 H+ + Pantetheine 4'-phosphate + Adenosine 3',5'-bisphosphate in the cytosol. Acyl Carrier Protein Synthase (EC 3.6.1.-), encoded by WP_028888572.1.
- 2 S-Adenosyl-L-methionine + Coproporphyrinogen III + 2 NADPH + 2 Ferredoxin (oxidized form 4:2) -> 2 CO2 + 2 5'-Deoxyadenosine + 2 H+ + 2 L-Methionine + 2 NADP+ + Protoporphyrinogen IX + 2 Ferredoxin (reduced form 4:2) in the cytosol. Oxygen Independent coproporphyrinogen-III oxidase, encoded by WP_028887858.1.
- FADH2 + H+ + 5,10-Methylenetetrahydrofolate -> 5-Methyltetrahydrofolate + FAD in the cytosol. 5,10-methylenetetrahydrofolate reductase (FADH2) (EC 1.7.99.5), no gene assigned.
- D-4'-Phosphopantothenate + CTP + L-Cysteine -> N-((R)-4-Phosphopantothenoyl)-L-cysteine + CDP + H+ + Phosphate in the cytosol. Phosphopantothenate-cysteine ligase (EC 6.3.2.5), encoded by WP_028889305.1.

Genes: WP_028888572.1, WP_028887858.1, WP_028889305.1

Subsystem: Vitamins and Cofactor Biosynthesis